Organism: Roseovarius mucosus SMR3, genome GCF_002080415.1 (Alphaproteobacteria); 4 of 9 orthologous groups of one pathway present.

- UbiA, 4-hydroxybenzoate polyprenyltransferase (COG0382; EC 2.5.1.39): ROSMUCSMR3_RS04270 (WP_081506568.1, 321 aa), ROSMUCSMR3_RS04345 (WP_081506575.1, 303 aa)
- UbiH, 2-polyprenyl-6-methoxyphenol hydroxylase (COG0654; EC 1.14.13.240): ROSMUCSMR3_RS02020 (WP_081506283.1, 390 aa), ROSMUCSMR3_RS14670 (WP_081507795.1, 417 aa), ROSMUCSMR3_RS16665 (WP_081508041.1, 400 aa)
- AarF, Probable protein kinase of UbiI (COG0661): ROSMUCSMR3_RS08355 (WP_008281491.1, 512 aa), ROSMUCSMR3_RS15570 (WP_081507897.1, 440 aa)
- UbiG, 2-polyprenyl-6-hydroxyphenol methylase (COG2227; EC 2.1.1.222): ROSMUCSMR3_RS04385 (WP_081506579.1, 240 aa), ROSMUCSMR3_RS09115 (WP_081507129.1, 288 aa), ROSMUCSMR3_RS10400 (WP_037298647.1, 247 aa), ROSMUCSMR3_RS13310 (WP_081507606.1, 228 aa), ROSMUCSMR3_RS16840 (WP_237183471.1, 777 aa)
Not found in this genome: UbiC (COG3161), UbiD (COG0043), UbiX (COG0163), COQ7 (COG2941), COQ4 (COG5031)

Pathway or system: Ubiquinone biosynthesis.
